A KEGG organism pathway
Organism: Phocoena sinus (vaquita) (Eukaryotes > Animals > Mammals > Artiodactyla)
Derived from the reference map by orthology, which does not show that the pathway is active here.

Reaction sequence 1:
1) L-Leucine <=> 4-Methyl-2-oxopentanoate. L-Leucine + 2-Oxoglutarate <=> 4-Methyl-2-oxopentanoate + L-Glutamate (R01090, EC 2.6.1.42). Catalysed by branched-chain amino acid aminotransferase: BCAT2 (116743570), BCAT1 (116760671).
2) 4-Methyl-2-oxopentanoate + Enzyme N6-(lipoyl)lysine => [Dihydrolipoyllysine-residue (2-methylpropanoyl)transferase] S-(3-methylbutanoyl)dihydrolipoyllysine. 4-Methyl-2-oxopentanoate + Thiamin diphosphate <=> 3-Methyl-1-hydroxybutyl-ThPP + CO2 (R07601, EC 1.2.4.4). Catalysed by 2-oxoisovalerate dehydrogenase E1 component subunit alpha: BCKDHA (116743983); 2-oxoisovalerate dehydrogenase E1 component subunit beta: BCKDHB (116763499). Then: 3-Methyl-1-hydroxybutyl-ThPP + Enzyme N6-(lipoyl)lysine <=> [Dihydrolipoyllysine-residue (2-methylpropanoyl)transferase] S-(3-methylbutanoyl)dihydrolipoyllysine + Thiamin diphosphate (R07602, EC 1.2.4.4). Catalysed by 2-oxoisovalerate dehydrogenase E1 component subunit alpha: BCKDHA; 2-oxoisovalerate dehydrogenase E1 component subunit beta: BCKDHB.
3) [Dihydrolipoyllysine-residue (2-methylpropanoyl)transferase] S-(3-methylbutanoyl)dihydrolipoyllysine => 3-Methylbutanoyl-CoA + Enzyme N6-(dihydrolipoyl)lysine. 3-Methylbutanoyl-CoA + Enzyme N6-(dihydrolipoyl)lysine <=> CoA + [Dihydrolipoyllysine-residue (2-methylpropanoyl)transferase] S-(3-methylbutanoyl)dihydrolipoyllysine (R04097, EC 2.3.1.168). Catalysed by 2-oxoisovalerate dehydrogenase E2 component (dihydrolipoyl transacylase): DBT (116749976).
4) Enzyme N6-(dihydrolipoyl)lysine => Enzyme N6-(lipoyl)lysine. Enzyme N6-(dihydrolipoyl)lysine + NAD+ <=> Enzyme N6-(lipoyl)lysine + NADH + H+ (R07618, EC 1.8.1.4). Catalysed by dihydrolipoyl dehydrogenase: 116756816, 116758249, DLD (116759602).
5) From the product of step 3: 3-Methylbutanoyl-CoA => 3-Methylcrotonyl-CoA. 3-Methylbutanoyl-CoA + FAD <=> 3-Methylcrotonyl-CoA + FADH2 (R04095, EC 1.3.8.4, 1.3.8.7). Catalysed by acyl-CoA dehydrogenase: ACADM (116739638); isovaleryl-CoA dehydrogenase: IVD (116749566).
6) 3-Methylcrotonyl-CoA => 3-Methylglutaconyl-CoA. ATP + 3-Methylcrotonyl-CoA + HCO3- <=> ADP + Orthophosphate + 3-Methylglutaconyl-CoA (R04138, EC 6.4.1.4). Catalysed by 3-methylcrotonyl-CoA carboxylase alpha subunit: MCCC1 (116753525); 3-methylcrotonyl-CoA carboxylase beta subunit: MCCC2 (116751703).
7) 3-Methylglutaconyl-CoA <=> (S)-3-Hydroxy-3-methylglutaryl-CoA. (S)-3-Hydroxy-3-methylglutaryl-CoA <=> 3-Methylglutaconyl-CoA + H2O (R02085, EC 4.2.1.18). Catalysed by methylglutaconyl-CoA hydratase: AUH (116755425), 116763609.
8) (S)-3-Hydroxy-3-methylglutaryl-CoA => Acetoacetate. (S)-3-Hydroxy-3-methylglutaryl-CoA <=> Acetyl-CoA + Acetoacetate (R01360, EC 4.1.3.4). Catalysed by hydroxymethylglutaryl-CoA lyase: HMGCL (116753408), HMGCLL1 (116762474).

Reaction sequence 2:
1) Propanoyl-CoA => (S)-Methylmalonyl-CoA. ATP + Propanoyl-CoA + HCO3- <=> ADP + Orthophosphate + (S)-Methylmalonyl-CoA (R01859, EC 6.4.1.3). Catalysed by propionyl-CoA carboxylase alpha subunit: PCCA (116743034); propionyl-CoA carboxylase beta subunit: PCCB (116752857).
2) (S)-Methylmalonyl-CoA <=> (R)-Methylmalonyl-CoA. (R)-Methylmalonyl-CoA <=> (S)-Methylmalonyl-CoA (R02765, EC 5.1.99.1). Catalysed by methylmalonyl-CoA/ethylmalonyl-CoA epimerase: MCEE (116749920).
3) (R)-Methylmalonyl-CoA <=> Succinyl-CoA (R00833, EC 5.4.99.2). Catalysed by methylmalonyl-CoA mutase: MMUT (116762039).

Further reactions:
3-Methyl-2-oxobutanoic acid + Thiamin diphosphate => 2-Methyl-1-hydroxypropyl-ThPP. 3-Methyl-2-oxobutanoic acid + Thiamin diphosphate <=> 2-Methyl-1-hydroxypropyl-ThPP + CO2 (R07599, EC 1.2.4.4). Catalysed by 2-oxoisovalerate dehydrogenase E1 component subunit alpha: BCKDHA; 2-oxoisovalerate dehydrogenase E1 component subunit beta: BCKDHB.
2-Methyl-1-hydroxypropyl-ThPP + Enzyme N6-(lipoyl)lysine <=> [Dihydrolipoyllysine-residue (2-methylpropanoyl)transferase] S-(2-methylpropanoyl)dihydrolipoyllysine + Thiamin diphosphate (R07600, EC 1.2.4.4). Catalysed by 2-oxoisovalerate dehydrogenase E1 component subunit alpha: BCKDHA; 2-oxoisovalerate dehydrogenase E1 component subunit beta: BCKDHB.
(S)-3-Methyl-2-oxopentanoic acid + Thiamin diphosphate => 2-Methyl-1-hydroxybutyl-ThPP. (S)-3-Methyl-2-oxopentanoic acid + Thiamin diphosphate <=> 2-Methyl-1-hydroxybutyl-ThPP + CO2 (R07603, EC 1.2.4.4). Catalysed by 2-oxoisovalerate dehydrogenase E1 component subunit alpha: BCKDHA; 2-oxoisovalerate dehydrogenase E1 component subunit beta: BCKDHB.
Enzyme N6-(lipoyl)lysine + 2-Methyl-1-hydroxybutyl-ThPP => [Dihydrolipoyllysine-residue (2-methylpropanoyl)transferase] S-(2-methylbutanoyl)dihydrolipoyllysine + Thiamin diphosphate. 2-Methyl-1-hydroxybutyl-ThPP + Enzyme N6-(lipoyl)lysine <=> [Dihydrolipoyllysine-residue (2-methylpropanoyl)transferase] S-(2-methylbutanoyl)dihydrolipoyllysine + Thiamin diphosphate (R07604, EC 1.2.4.4). Catalysed by 2-oxoisovalerate dehydrogenase E1 component subunit alpha: BCKDHA; 2-oxoisovalerate dehydrogenase E1 component subunit beta: BCKDHB.
[Dihydrolipoyllysine-residue (2-methylpropanoyl)transferase] S-(2-methylbutanoyl)dihydrolipoyllysine => (S)-2-Methylbutanoyl-CoA + Enzyme N6-(dihydrolipoyl)lysine. (S)-2-Methylbutanoyl-CoA + Enzyme N6-(dihydrolipoyl)lysine <=> CoA + [Dihydrolipoyllysine-residue (2-methylpropanoyl)transferase] S-(2-methylbutanoyl)dihydrolipoyllysine (R03174, EC 2.3.1.168). Catalysed by 2-oxoisovalerate dehydrogenase E2 component (dihydrolipoyl transacylase): DBT.
(S)-2-Methylbutanoyl-CoA => 2-Methylbut-2-enoyl-CoA. (S)-2-Methylbutanoyl-CoA + Acceptor <=> 2-Methylbut-2-enoyl-CoA + Reduced acceptor (R03172, EC 1.3.8.1, 1.3.8.5, 1.3.8.7). Catalysed by butyryl-CoA dehydrogenase: ACADS (116739314); acyl-CoA dehydrogenase: ACADM; short-chain 2-methylacyl-CoA dehydrogenase: ACADSB (116741947).
2-Methylbut-2-enoyl-CoA => (2S,3S)-3-Hydroxy-2-methylbutanoyl-CoA. (2S,3S)-3-Hydroxy-2-methylbutanoyl-CoA <=> 2-Methylbut-2-enoyl-CoA + H2O (R04204, EC 4.2.1.17). Catalysed by enoyl-CoA hydratase: ECHS1 (116741960); enoyl-CoA hydratase / 3-hydroxyacyl-CoA dehydrogenase / 3,2-trans-enoyl-CoA isomerase: EHHADH (116753374); enoyl-CoA hydratase / long-chain 3-hydroxyacyl-CoA dehydrogenase: HADHA (116764788).
(2S,3S)-3-Hydroxy-2-methylbutanoyl-CoA <=> 2-Methylacetoacetyl-CoA. (2S,3S)-3-Hydroxy-2-methylbutanoyl-CoA + NAD+ <=> 2-Methylacetoacetyl-CoA + NADH + H+ (R04203, EC 1.1.1.178, 1.1.1.35). Catalysed by 3-hydroxyacyl-CoA dehydrogenase: HADH (116753892); enoyl-CoA hydratase / 3-hydroxyacyl-CoA dehydrogenase / 3,2-trans-enoyl-CoA isomerase: EHHADH; 3-hydroxyacyl-CoA dehydrogenase / 3-hydroxy-2-methylbutyryl-CoA dehydrogenase: HSD17B10 (116747313).
2-Methylacetoacetyl-CoA => Propanoyl-CoA + Acetyl-CoA. Propanoyl-CoA + Acetyl-CoA <=> CoA + 2-Methylacetoacetyl-CoA (R00927, EC 2.3.1.16). Catalysed by acetyl-CoA acyltransferase 2: ACAA2 (116739273); acetyl-CoA acyltransferase: HADHB (116764789); acetyl-CoA acyltransferase 1: ACAA1 (116761620).
Acetyl-CoA <=> Acetoacetyl-CoA. 2 Acetyl-CoA <=> CoA + Acetoacetyl-CoA (R00238, EC 2.3.1.16, 2.3.1.9). Catalysed by acetyl-CoA C-acetyltransferase: ACAT1 (116758853), ACAT2 (116763348); acetyl-CoA acyltransferase 2: ACAA2; acetyl-CoA acyltransferase: HADHB; acetyl-CoA acyltransferase 1: ACAA1.
Acetyl-CoA + Acetoacetyl-CoA => (S)-3-Hydroxy-3-methylglutaryl-CoA. (S)-3-Hydroxy-3-methylglutaryl-CoA + CoA <=> Acetyl-CoA + H2O + Acetoacetyl-CoA (R01978, EC 2.3.3.10). Catalysed by hydroxymethylglutaryl-CoA synthase: HMGCS1 (116751889), HMGCS2 (116761774).
[Dihydrolipoyllysine-residue (2-methylpropanoyl)transferase] S-(2-methylpropanoyl)dihydrolipoyllysine => 2-Methylpropanoyl-CoA + Enzyme N6-(dihydrolipoyl)lysine. 2-Methylpropanoyl-CoA + Enzyme N6-(dihydrolipoyl)lysine <=> CoA + [Dihydrolipoyllysine-residue (2-methylpropanoyl)transferase] S-(2-methylpropanoyl)dihydrolipoyllysine (R02662, EC 2.3.1.168). Catalysed by 2-oxoisovalerate dehydrogenase E2 component (dihydrolipoyl transacylase): DBT.
2-Methylpropanoyl-CoA => 2-Methylprop-2-enoyl-CoA. 2-Methylpropanoyl-CoA + Acceptor <=> 2-Methylprop-2-enoyl-CoA + Reduced acceptor (R02661, EC 1.3.8.1, 1.3.8.5, 1.3.8.7, 1.3.99.-). Catalysed by butyryl-CoA dehydrogenase: ACADS; acyl-CoA dehydrogenase: ACADM; short-chain 2-methylacyl-CoA dehydrogenase: ACADSB; isobutyryl-CoA dehydrogenase: ACAD8 (116758718).
2-Methylprop-2-enoyl-CoA => (S)-3-Hydroxyisobutyryl-CoA. 2-Methylprop-2-enoyl-CoA + H2O <=> (S)-3-Hydroxyisobutyryl-CoA (R04224, EC 4.2.1.17). Catalysed by enoyl-CoA hydratase: ECHS1; enoyl-CoA hydratase / 3-hydroxyacyl-CoA dehydrogenase / 3,2-trans-enoyl-CoA isomerase: EHHADH; enoyl-CoA hydratase / long-chain 3-hydroxyacyl-CoA dehydrogenase: HADHA.
(S)-3-Hydroxyisobutyryl-CoA => (S)-3-Hydroxyisobutyrate. (S)-3-Hydroxyisobutyryl-CoA + H2O <=> CoA + (S)-3-Hydroxyisobutyrate (R05064, EC 3.1.2.4). Catalysed by 3-hydroxyisobutyryl-CoA hydrolase: HIBCH (116756619).
(S)-3-Hydroxyisobutyrate <=> (S)-Methylmalonate semialdehyde. (S)-3-Hydroxyisobutyrate + NAD+ <=> (S)-Methylmalonate semialdehyde + NADH + H+ (R05066, EC 1.1.1.31). Catalysed by 3-hydroxyisobutyrate dehydrogenase: 116739786, 116746187, HIBADH (116759726).
(S)-Methylmalonate semialdehyde => Methylmalonate. (S)-Methylmalonate semialdehyde + NAD+ + H2O <=> Methylmalonate + NADH + H+ (R03869, EC 1.2.1.3). Catalysed by aldehyde dehydrogenase (NAD+): ALDH2 (116739066), ALDH3A2 (116745040), ALDH1B1 (116755633); aldehyde dehydrogenase family 9 member A1: ALDH9A1 (116754267); aldehyde dehydrogenase family 7 member A1: ALDH7A1 (116750599).
Methylmalonate => (R)-Methylmalonyl-CoA. Methylmalonate + CoA + ATP <=> (R)-Methylmalonyl-CoA + AMP + Diphosphate (R03383, EC 6.2.1.-). Catalysed by malonyl-CoA/methylmalonyl-CoA synthetase: ACSF3 (116744159).
(S)-Methylmalonate semialdehyde => Methylmalonate. Methylmalonate + Hydrogen peroxide <=> (S)-Methylmalonate semialdehyde + Oxygen + H2O (R03871, EC 1.2.3.1). Catalysed by aldehyde oxidase: 116757111.
3-Methylcrotonyl-CoA <=> 3-Hydroxyisovaleryl-CoA. 3-Hydroxyisovaleryl-CoA <=> 3-Methylcrotonyl-CoA + H2O (R04137, EC 4.2.1.17). Catalysed by enoyl-CoA hydratase: ECHS1; enoyl-CoA hydratase / 3-hydroxyacyl-CoA dehydrogenase / 3,2-trans-enoyl-CoA isomerase: EHHADH; enoyl-CoA hydratase / long-chain 3-hydroxyacyl-CoA dehydrogenase: HADHA.
Acetoacetate <=> Acetoacetyl-CoA. Succinyl-CoA + Acetoacetate <=> Succinate + Acetoacetyl-CoA (R00410, EC 2.8.3.5). Catalysed by 3-oxoacid CoA-transferase: 116743972, OXCT1 (116751209), 116757696.
Acetoacetate => Acetoacetyl-CoA. ATP + Acetoacetate + CoA <=> AMP + Diphosphate + Acetoacetyl-CoA (R01357, EC 6.2.1.16). Catalysed by acetoacetyl-CoA synthetase: AACS (116765149).
L-Valine <=> 3-Methyl-2-oxobutanoic acid. L-Valine + 2-Oxoglutarate <=> 3-Methyl-2-oxobutanoic acid + L-Glutamate (R01214, EC 2.6.1.42). Catalysed by branched-chain amino acid aminotransferase: BCAT2, BCAT1.
(R)-3-Amino-2-methylpropanoate <=> 2-Methyl-3-oxopropanoate. (R)-3-Amino-2-methylpropanoate + Pyruvate <=> 2-Methyl-3-oxopropanoate + L-Alanine (R02050, EC 2.6.1.40). Catalysed by alanine-glyoxylate transaminase / (R)-3-amino-2-methylpropionate-pyruvate transaminase: AGXT2 (116751363).
2-Methyl-3-oxopropanoate => Propanoyl-CoA. 2-Methyl-3-oxopropanoate + CoA + NAD+ <=> Propanoyl-CoA + CO2 + NADH + H+ (R00922, EC 1.2.1.27). Catalysed by malonate-semialdehyde dehydrogenase (acetylating) / methylmalonate-semialdehyde dehydrogenase: ALDH6A1 (116748369).
L-Isoleucine => (S)-3-Methyl-2-oxopentanoic acid. L-Isoleucine + H2O + Oxygen <=> (S)-3-Methyl-2-oxopentanoic acid + Ammonia + Hydrogen peroxide (R02197, EC 1.4.3.2). Catalysed by L-amino-acid oxidase: IL4I1 (116744318), 116760484.
L-Isoleucine <=> (S)-3-Methyl-2-oxopentanoic acid. L-Isoleucine + 2-Oxoglutarate <=> (S)-3-Methyl-2-oxopentanoic acid + L-Glutamate (R02199, EC 2.6.1.42). Catalysed by branched-chain amino acid aminotransferase: BCAT2, BCAT1.
L-3-Aminoisobutanoate <=> (S)-Methylmalonate semialdehyde. L-3-Aminoisobutanoate + 2-Oxoglutarate <=> (S)-Methylmalonate semialdehyde + L-Glutamate (R04188, EC 2.6.1.22). Catalysed by 4-aminobutyrate aminotransferase / (S)-3-amino-2-methylpropionate transaminase: ABAT (116739783).

This pathway is Valine, leucine and isoleucine degradation - Phocoena sinus (vaquita).
KEGG pathway psiu00280
Class: Metabolism > Amino acid metabolism

Modules complete in this genome:
Leucine degradation, leucine => acetoacetate + acetyl-CoA (M00036)
Propanoyl-CoA metabolism, propanoyl-CoA => succinyl-CoA (M00741)
